Upstream protein: Vip
Organism: Rattus norvegicus (translated from human by orthology)
Modification: phosphorylation
Evidence: text mining, prediction, high-throughput screens or automatic expansion of pathway diagrams; not curated as such by hand; the effect may be indirect

Proteins and sites reported downstream:
1. Bad: Ser113 [Sparser; PMID 28569785]
2. Nos3: Ser1176 [REACH, Sparser; PMID 20694540]
3. Pak2: Thr402 [REACH; PMID 25979836]